Ribosome 30S subunit in Ferrovibrio terrae K5

Genome GCF_007197755.1 (Alphaproteobacteria); 21 of 21 orthologous groups present.

- RpsA, Ribosomal protein S1 (COG0539): FNB15_RS09190 (WP_144068409.1, 576 aa)
- RpsB, Ribosomal protein S2 (COG0052): FNB15_RS17595 (WP_144257968.1, 263 aa)
- RpsC, Ribosomal protein S3 (COG0092): FNB15_RS17425 (WP_144257937.1, 234 aa)
- RpsD, Ribosomal protein S4 or related protein (COG0522): FNB15_RS05965 (WP_144067830.1, 204 aa)
- RpsE, Ribosomal protein S5 (COG0098): FNB15_RS17370 (WP_144257928.1, 190 aa)
- RpsF, Ribosomal protein S6 (COG0360): FNB15_RS14670 (WP_144069423.1, 172 aa)
- RpsG, Ribosomal protein S7 (COG0049): FNB15_RS17475 (WP_144257945.1, 156 aa)
- RpsH, Ribosomal protein S8 (COG0096): FNB15_RS17385 (WP_144257930.1, 131 aa)
- RpsI, Ribosomal protein S9 (COG0103): FNB15_RS17820 (WP_144258008.1, 160 aa)
- RpsJ, Ribosomal protein S10 (COG0051): FNB15_RS17460 (WP_144257943.1, 102 aa)
- RpsK, Ribosomal protein S11 (COG0100): FNB15_RS17340 (WP_144257922.1, 130 aa)
- RpsL, Ribosomal protein S12 (COG0048): FNB15_RS17480 (WP_144257946.1, 123 aa)
- RpsM, Ribosomal protein S13 (COG0099): FNB15_RS17345 (WP_144257923.1, 125 aa)
- RpsN, Ribosomal protein S14 (COG0199): FNB15_RS17390 (WP_144257931.1, 101 aa)
- RpsO, Ribosomal protein S15P/S13E (COG0184): FNB15_RS08140 (WP_144068221.1, 89 aa)
- RpsP, Ribosomal protein S16 (COG0228): FNB15_RS03910 (WP_144067450.1, 124 aa)
- RpsQ, Ribosomal protein S17 (COG0186): FNB15_RS17410 (WP_144257934.1, 78 aa)
- RpsR, Ribosomal protein S18 (COG0238): FNB15_RS14665 (WP_144069422.1, 99 aa)
- RpsS, Ribosomal protein S19 (COG0185): FNB15_RS17435 (WP_144257939.1, 92 aa)
- RpsT, Ribosomal protein S20 (COG0268): FNB15_RS12295 (WP_144068983.1, 87 aa)
- RpsU, Ribosomal protein S21 (COG0828): FNB15_RS12490 (WP_144069020.1, 68 aa)
